Siroheme biosynthesis in Natronorubrum sulfidifaciens JCM 14089

Class: Porphyrin-containing compound metabolism. Proteins placed by automatic annotation (unreviewed entries).

Sub-pathway: sirohydrochlorin from precorrin-2
Step 1 of 1: precorrin-2 dehydrogenase (EC 1.3.1.76). Genes: C495_09720 (L9W7H6)
  precorrin-2 + NAD(+) = sirohydrochlorin + NADH + 2 H(+) [RHEA:15613]
